Organism: Cardamine hirsuta
Source: MapMan bin assignment (PLAZA 5.0)

Component (1):
CARHR066180

Positioning component (2):
CARHR021620, CARHR070350

MapMan bin: Protein biosynthesis > translation initiation > eIF2A-eIF5B initiator tRNA carrier complex
Identifier: 17.4.3
Parent bin: Protein biosynthesis > translation initiation
Child terms with annotated genes: Protein biosynthesis > translation initiation > eIF2A-eIF5B initiator tRNA carrier complex > component eIF2A (1); Protein biosynthesis > translation initiation > eIF2A-eIF5B initiator tRNA carrier complex > Met-tRNA positioning component eIF5B (2)
